Chorismate biosynthesis in Paracoccus chinensis

Class: Metabolic intermediate biosynthesis. Proteins placed by automatic annotation (unreviewed entries).

Sub-pathway: chorismate from D-erythrose 4-phosphate and phosphoenolpyruvate
Step 2 of 7: 3-dehydroquinate synthase (EC 4.2.3.4). Genes: aroB (SAMN04487971_10932, A0A1G9J8P7)
  7-phospho-2-dehydro-3-deoxy-D-arabino-heptonate = 3-dehydroquinate + phosphate [RHEA:21968]
Step 3 of 7: 3-dehydroquinate dehydratase (EC 4.2.1.10). Genes: aroQ (SAMN04487971_104203, A0A1G9G3H4)
  3-dehydroquinate = 3-dehydroshikimate + H2O [RHEA:21096]
Step 4 of 7: shikimate dehydrogenase (NADP(+)) (EC 1.1.1.25). Genes: aroE (SAMN04487971_11140, A0A1G9K8H5)
  shikimate + NADP(+) = 3-dehydroshikimate + NADPH + H(+) [RHEA:17737]
Step 5 of 7: shikimate kinase (EC 2.7.1.71). Genes: aroK (SAMN04487971_10931, A0A1G9J851)
  shikimate + ATP = 3-phosphoshikimate + ADP + H(+) [RHEA:13121]
Step 6 of 7: 3-phosphoshikimate 1-carboxyvinyltransferase (EC 2.5.1.19). Genes: aroA (SAMN04487971_108155, A0A1G9IVT7)
  3-phosphoshikimate + phosphoenolpyruvate = 5-O-(1-carboxyvinyl)-3-phosphoshikimate + phosphate [RHEA:21256]
Step 7 of 7: chorismate synthase (EC 4.2.3.5). Genes: aroC (SAMN04487971_102259, A0A1G9DXD4)
  5-O-(1-carboxyvinyl)-3-phosphoshikimate = chorismate + phosphate [RHEA:21020]
